MapMan bin: RNA processing > pre-mRNA splicing > U2-type-intron-specific major spliceosome > U1 small nuclear ribonucleoprotein particle (snRNP) > pre-mRNA splicing regulator (DDX5)
Species: Solanum lycopersicum
Database: MapMan bin assignment (PLAZA 5.0)
Identifier: 16.2.1.1.4
Parent bin: RNA processing > pre-mRNA splicing > U2-type-intron-specific major spliceosome > U1 small nuclear ribonucleoprotein particle (snRNP)

Genes assigned to this bin (1):
- LOC101265421 (DEAD-box ATP-dependent RNA helicase 20)
